# Histidine metabolism - Methylocaldum marinum
KEGG pathway mmai00340
Organism: Methylocaldum marinum (Prokaryotes > Bacteria > other Gammaproteobacteria > Methylocaldum)
Genes are placed on KEGG's reference pathway by orthology. The organism may not use every step.
Class: Metabolism > Amino acid metabolism

## Histidine biosynthesis, PRPP => histidine (module M00026, complete in this genome)
(1) 5-Phospho-alpha-D-ribose 1-diphosphate <=> 1-(5-Phospho-D-ribosyl)-ATP. 1-(5-Phospho-D-ribosyl)-ATP + Diphosphate <=> ATP + 5-Phospho-alpha-D-ribose 1-diphosphate (R01071, EC 2.4.2.17). Catalysed by ATP phosphoribosyltransferase: sS8_2109; ATP phosphoribosyltransferase regulatory subunit: sS8_2049.
(2) 1-(5-Phospho-D-ribosyl)-ATP => Phosphoribosyl-AMP. 1-(5-Phospho-D-ribosyl)-ATP + H2O <=> Phosphoribosyl-AMP + Diphosphate (R04035, EC 3.6.1.31). Catalysed by phosphoribosyl-ATP pyrophosphohydrolase: sS8_4614.
(3) Phosphoribosyl-AMP => 5-(5-Phospho-D-ribosylaminoformimino)-1-(5-phosphoribosyl)-imidazole-4-carboxamide. Phosphoribosyl-AMP + H2O <=> 5-(5-Phospho-D-ribosylaminoformimino)-1-(5-phosphoribosyl)-imidazole-4-carboxamide (R04037, EC 3.5.4.19). Catalysed by phosphoribosyl-AMP cyclohydrolase: sS8_4613.
(4) 5-(5-Phospho-D-ribosylaminoformimino)-1-(5-phosphoribosyl)-imidazole-4-carboxamide => N-(5'-Phospho-D-1'-ribulosylformimino)-5-amino-1-(5''-phospho-D-ribosyl)-4-imidazolecarboxamide. Reaction R04640. No gene is listed for this step.
(5) N-(5'-Phospho-D-1'-ribulosylformimino)-5-amino-1-(5''-phospho-D-ribosyl)-4-imidazolecarboxamide => D-erythro-1-(Imidazol-4-yl)glycerol 3-phosphate. N-(5'-Phospho-D-1'-ribulosylformimino)-5-amino-1-(5''-phospho-D-ribosyl)-4-imidazolecarboxamide + L-Glutamine <=> D-erythro-1-(Imidazol-4-yl)glycerol 3-phosphate + 1-(5'-Phosphoribosyl)-5-amino-4-imidazolecarboxamide + L-Glutamate (R04558, EC 4.3.2.10). Catalysed by imidazole glycerol-phosphate synthase subunit HisF: sS8_4612; imidazole glycerol-phosphate synthase subunit HisH: sS8_4610.
(6) D-erythro-1-(Imidazol-4-yl)glycerol 3-phosphate => 3-(Imidazol-4-yl)-2-oxopropyl phosphate. D-erythro-1-(Imidazol-4-yl)glycerol 3-phosphate <=> 3-(Imidazol-4-yl)-2-oxopropyl phosphate + H2O (R03457, EC 4.2.1.19). Catalysed by imidazoleglycerol-phosphate dehydratase: sS8_4609.
(7) 3-(Imidazol-4-yl)-2-oxopropyl phosphate <=> L-Histidinol phosphate. Reaction R03243. No gene is listed for this step.
(8) L-Histidinol phosphate => L-Histidinol. Reaction R03013. No gene is listed for this step.
(9) L-Histidinol => L-Histidinal. L-Histidinol + NAD+ <=> L-Histidinal + NADH + H+ (R03012, EC 1.1.1.23). Catalysed by histidinol dehydrogenase: sS8_2108.
(10) L-Histidinal => L-Histidine. L-Histidinal + H2O + NAD+ <=> L-Histidine + NADH + H+ (R01163, EC 1.1.1.23). Catalysed by histidinol dehydrogenase: sS8_2108.

## Further reactions
* L-Glutamate + L-Cysteine => gamma-L-Glutamyl-L-cysteine. ATP + L-Glutamate + L-Cysteine <=> ADP + Orthophosphate + gamma-L-Glutamyl-L-cysteine (R00894, EC 6.3.2.2). Catalysed by glutamate---cysteine ligase: sS8_2212.
* L-Histidine => Hercynine. L-Histidine + 3 S-Adenosyl-L-methionine + H+ <=> Hercynine + 3 S-Adenosyl-L-homocysteine (R01169, EC 2.1.1.44). Catalysed by L-histidine Nalpha-methyltransferase: sS8_2261.
* Imidazole-4-acetaldehyde => Imidazole-4-acetate. Imidazole-4-acetaldehyde + NAD+ + H2O <=> Imidazole-4-acetate + NADH + H+ (R04065, EC 1.2.1.3). Catalysed by aldehyde dehydrogenase (NAD+): sS8_0817.

## Modules complete in this genome
* Histidine biosynthesis, PRPP => histidine (M00026)
